Protein modification > phosphorylation > CMGC protein kinase superfamily > protein kinase (SRPK)
Capsicum annuum, MapMan bin assignment (PLAZA 5.0)

Identifier: 18.4.3.5
Parent bin: Protein modification > phosphorylation > CMGC protein kinase superfamily

Genes assigned to this bin (5):
- CAN.G1432.25
- CAN.G546.59
- CAN.G328.12
- CAN.G824.52
- CAN.G1238.16
